sesamin biosynthesis

Organism: Zea mays CML247
Source: MaizeGDB_E2P2_CML247 E2P2 pathway table (computationally predicted pathway/genome database)

Identifier: PWY-5469
Pathway class: Lignan Biosynthesis
Linked pathways: (+)-pinoresinol -> matairesinol biosynthesis
Evidence in the reference record: computational

Summary (from the reference record of this pathway):
General background: (+)-Sesamin belongs to the furofuran group of lignans and is widespread among vascular plants. Sesamum indicum is broadly cultivated throughout the world because it contains high amounts of sesame oil in its seeds, a natural product which is highly valued because of its antioxidant properties. It has been found that these properties can be attributed to the furfuran lignans present in this oil such as piperitol, sesamin and sesamolin. There are many biological effects reported that connect to (+)-sesamin and derivatives thereof which are beneficial for humans from the viewpoint of health care. (+)-Sesamin was shown to provide protection against liver damage [PMID 12617602], decreased lipid peroxidation [PMID 14598914] as a result of elevating the concentration of vitamin E [PMID 11983822], and exhibited anti-inflammatory effects [PMID 10966903] and inhibition of vascular superoxide production [PMID 14646174]. About the pathway: All the lignans that are formed during the course of (+)-sesamin biosynthesis can be found in later phases of the seed development but not in leaves or early stages of seed development indicating a narrow window of corresponding biosynthetic activities [PMID 16785429]. The enzymatic activity successively converting (+)-pinoresinol to (+)-piperitol and (+)-sesamin has been identified in microsomes of Sesamum indicum seeds. The enzyme, a cytochrome P450-dependent monooxygenase (CYP81Q1) catalyzes the methylenedioxy bridge formation on different aromatic rings on both ends of (+)-pinoresinol, hence acting as a bifunctional protein [PMID 16785429]. The cloning of the gene and characterization of the enzyme provided insight into the mode of action and dismissed the previously proposed mechanism of two independently acting cytochrome P450's involved in those steps. Alternative routes that circumvent (+)-sesamin and form (+)-sesamolin via (+)-sesamolinol have been proposed but remain to be experimentally verified (Lewis et al. 1999 - Lewis99, Kato et al. 1998 - Kato98).

Reaction steps:
1. 4 coniferyl alcohol + dioxygen => 4 coniferyl alcohol radical + 2 H2O (EC 1.10.3.2; RXN-17351)
   enzyme: laccase, encoded by Zm00023ab013260, Zm00023ab014790, Zm00023ab117250, Zm00023ab117260, Zm00023ab118090, Zm00023ab130760, Zm00023ab151750, Zm00023ab151760, Zm00023ab152120, Zm00023ab152150, Zm00023ab152160, Zm00023ab153170, Zm00023ab169330, Zm00023ab170270, Zm00023ab173160, Zm00023ab199980, Zm00023ab200730, Zm00023ab246320, Zm00023ab262490, Zm00023ab298500, Zm00023ab306620, Zm00023ab320690, Zm00023ab348940, Zm00023ab378700, Zm00023ab379390, Zm00023ab420190, Zm00023ab441860, Zm00023ab444380
2. 2 coniferyl alcohol + hydrogen peroxide => 2 coniferyl alcohol radical + 2 H2O (EC 1.11.1.7; RXN-17352)
   enzyme: peroxidase, encoded by Zm00023ab001990, Zm00023ab005030, Zm00023ab011070, Zm00023ab011080, Zm00023ab011090, Zm00023ab018710, Zm00023ab018720, Zm00023ab018730, Zm00023ab018740, Zm00023ab018750, Zm00023ab021480, Zm00023ab022680, Zm00023ab024840, Zm00023ab026240, Zm00023ab026490, Zm00023ab038040, Zm00023ab044940, Zm00023ab044950, Zm00023ab048960, Zm00023ab060230, Zm00023ab060240, Zm00023ab070040, Zm00023ab070430, Zm00023ab078020, Zm00023ab078060, Zm00023ab078080, Zm00023ab078100, Zm00023ab078110, Zm00023ab082290, Zm00023ab084910, Zm00023ab091590, Zm00023ab098720, Zm00023ab105660, Zm00023ab113070, Zm00023ab113080, Zm00023ab113090, Zm00023ab114490, Zm00023ab114500, Zm00023ab121230, Zm00023ab131760, Zm00023ab132050, Zm00023ab133220, Zm00023ab133260, Zm00023ab134420, Zm00023ab134430, Zm00023ab142720, Zm00023ab144270, Zm00023ab144280, Zm00023ab155060, Zm00023ab161560, Zm00023ab172990, Zm00023ab185850, Zm00023ab200370, Zm00023ab200820, Zm00023ab200840, Zm00023ab210600, Zm00023ab213630, Zm00023ab220270, Zm00023ab228660, Zm00023ab230480, Zm00023ab231360, Zm00023ab232480, Zm00023ab232520, Zm00023ab232530, Zm00023ab232540, Zm00023ab246040, Zm00023ab246050, Zm00023ab246090, Zm00023ab246100, Zm00023ab248180, Zm00023ab258710, Zm00023ab261540, Zm00023ab268400, Zm00023ab272950, Zm00023ab284930, Zm00023ab289440, Zm00023ab289850, Zm00023ab290510, Zm00023ab290960, Zm00023ab291030, Zm00023ab300770, Zm00023ab300780, Zm00023ab306760, Zm00023ab306770, Zm00023ab306790, Zm00023ab306800, Zm00023ab314030, Zm00023ab321910, Zm00023ab325400, Zm00023ab325500, Zm00023ab331390, Zm00023ab335380, Zm00023ab338410, Zm00023ab338430, Zm00023ab338440, Zm00023ab338450, Zm00023ab338480, Zm00023ab338490, Zm00023ab338500, Zm00023ab340040, Zm00023ab340050, Zm00023ab340060, Zm00023ab340080, Zm00023ab341850, Zm00023ab342680, Zm00023ab343050, Zm00023ab343080, Zm00023ab348260, Zm00023ab350490, Zm00023ab350500, Zm00023ab352310, Zm00023ab359540, Zm00023ab360990, Zm00023ab365690, Zm00023ab365710, Zm00023ab392130, Zm00023ab392140, Zm00023ab393500, Zm00023ab394590, Zm00023ab394600, Zm00023ab394610, Zm00023ab401340, Zm00023ab401350, Zm00023ab404250, Zm00023ab405710, Zm00023ab410280, Zm00023ab414330, Zm00023ab422310, Zm00023ab424040, Zm00023ab429460, Zm00023ab429470, Zm00023ab429490, Zm00023ab429500, Zm00023ab429530, Zm00023ab429540, Zm00023ab429550, Zm00023ab429560, Zm00023ab434940, Zm00023ab434950, Zm00023ab438460, Zm00023ab444160, Zm00023ab447430, Zm00023ab447440, Zm00023ab450640
3. 2 coniferyl alcohol radical => (+)-pinoresinol (EC 1.10.3.-; RXN-8677)
   no enzyme is linked to this step in the database
   follows step 1
4. H+ + (+)-pinoresinol + NADPH + dioxygen => (+)-piperitol + NADP+ + 2 H2O (EC 1.14.13; RXN-8695)
   no enzyme is linked to this step in the database
5. H+ + (+)-piperitol + NADPH + dioxygen => (+)-sesamin + NADP+ + 2 H2O (EC 1.14.13; RXN-8696)
   no enzyme is linked to this step in the database
6. 2 (+)-sesamin + dioxygen => 2 (+)-sesamolin (EC 1; RXN-8705)
   no enzyme is linked to this step in the database
7. 2 (+)-piperitol + dioxygen => 2 (+)-sesamolinol (EC 1; RXN-8703)
   no enzyme is linked to this step in the database
   follows step 4
8. 2 (+)-sesamolinol + dioxygen => 2 (+)-sesamolin + 2 H2O (EC 1; RXN-8704)
   no enzyme is linked to this step in the database

Genes (172): Zm00023ab013260, Zm00023ab014790, Zm00023ab117250, Zm00023ab117260, Zm00023ab118090, Zm00023ab130760, Zm00023ab151750, Zm00023ab151760, Zm00023ab152120, Zm00023ab152150, Zm00023ab152160, Zm00023ab153170, Zm00023ab169330, Zm00023ab170270, Zm00023ab173160, Zm00023ab199980, Zm00023ab200730, Zm00023ab246320, Zm00023ab262490, Zm00023ab298500, Zm00023ab306620, Zm00023ab320690, Zm00023ab348940, Zm00023ab378700, Zm00023ab379390, Zm00023ab420190, Zm00023ab441860, Zm00023ab444380, Zm00023ab001990, Zm00023ab005030, Zm00023ab011070, Zm00023ab011080, Zm00023ab011090, Zm00023ab018710, Zm00023ab018720, Zm00023ab018730, Zm00023ab018740, Zm00023ab018750, Zm00023ab021480, Zm00023ab022680, Zm00023ab024840, Zm00023ab026240, Zm00023ab026490, Zm00023ab038040, Zm00023ab044940, Zm00023ab044950, Zm00023ab048960, Zm00023ab060230, Zm00023ab060240, Zm00023ab070040, Zm00023ab070430, Zm00023ab078020, Zm00023ab078060, Zm00023ab078080, Zm00023ab078100, Zm00023ab078110, Zm00023ab082290, Zm00023ab084910, Zm00023ab091590, Zm00023ab098720, Zm00023ab105660, Zm00023ab113070, Zm00023ab113080, Zm00023ab113090, Zm00023ab114490, Zm00023ab114500, Zm00023ab121230, Zm00023ab131760, Zm00023ab132050, Zm00023ab133220, Zm00023ab133260, Zm00023ab134420, Zm00023ab134430, Zm00023ab142720, Zm00023ab144270, Zm00023ab144280, Zm00023ab155060, Zm00023ab161560, Zm00023ab172990, Zm00023ab185850, Zm00023ab200370, Zm00023ab200820, Zm00023ab200840, Zm00023ab210600, Zm00023ab213630, Zm00023ab220270, Zm00023ab228660, Zm00023ab230480, Zm00023ab231360, Zm00023ab232480, Zm00023ab232520, Zm00023ab232530, Zm00023ab232540, Zm00023ab246040, Zm00023ab246050, Zm00023ab246090, Zm00023ab246100, Zm00023ab248180, Zm00023ab258710, Zm00023ab261540, Zm00023ab268400, Zm00023ab272950, Zm00023ab284930, Zm00023ab289440, Zm00023ab289850, Zm00023ab290510, Zm00023ab290960, Zm00023ab291030, Zm00023ab300770, Zm00023ab300780, Zm00023ab306760, Zm00023ab306770, Zm00023ab306790, Zm00023ab306800, Zm00023ab314030, Zm00023ab321910, Zm00023ab325400, Zm00023ab325500, Zm00023ab331390, Zm00023ab335380, Zm00023ab338410, Zm00023ab338430, Zm00023ab338440, Zm00023ab338450, Zm00023ab338480, Zm00023ab338490, Zm00023ab338500, Zm00023ab340040, Zm00023ab340050, Zm00023ab340060, Zm00023ab340080, Zm00023ab341850, Zm00023ab342680, Zm00023ab343050, Zm00023ab343080, Zm00023ab348260, Zm00023ab350490, Zm00023ab350500, Zm00023ab352310, Zm00023ab359540, Zm00023ab360990, Zm00023ab365690, Zm00023ab365710, Zm00023ab392130, Zm00023ab392140, Zm00023ab393500, Zm00023ab394590, Zm00023ab394600, Zm00023ab394610, Zm00023ab401340, Zm00023ab401350, Zm00023ab404250, Zm00023ab405710, Zm00023ab410280, Zm00023ab414330, Zm00023ab422310, Zm00023ab424040, Zm00023ab429460, Zm00023ab429470, Zm00023ab429490, Zm00023ab429500, Zm00023ab429530, Zm00023ab429540, Zm00023ab429550, Zm00023ab429560, Zm00023ab434940, Zm00023ab434950, Zm00023ab438460, Zm00023ab444160, Zm00023ab447430, Zm00023ab447440, Zm00023ab450640
